ternatin C3 biosynthesis

Organism: Cajanus Cajan
Source: PigeonpeaCyc enzyme list, placed on PMN pathways by enzyme name (computationally predicted pathway/genome database)

Identifier: PWY-7280
Pathway class: Anthocyanin Biosynthesis
Linked pathways: ternatin C5 -> ternatin C5 biosynthesis
Expected taxonomic range: Magnoliopsida
Expected taxonomic range: Magnoliopsida
References: PMID 12482461, 14568080, 8991946, 9834153, 20054474

Summary (from the reference record of this pathway):
Ternatins are a group of 15 polyacetylated delphinidin glucosides that confer blue color to the petals of butterfly pea (Clitoria ternatea). The general structure of ternatins consists of malonylated delphinidin 3,3',5'-triglucosides having 3',5'-side chains with alternating D-glucose and p-coumaric acid units of varying lengths [PMID 8991946] [PMID 12482461]. Ternatins are categorized into three major groups, the A, B and D series that are characterized by either two D-glucose attached to the 3' and 5' position of the B-ring (A-series), a D-glucose and an acylated (p-coumaric acid) glucose chain (B-series) or two acylated glucose units (D-series) affixed to this position [PMID 9834153]. The variation of flower color depends on the chemical composition of the involved anthocyanins [PMID 20054474]. The blue flower color of butterfly-pea changes to other hues, such as mauve and white because of the lack of ternatins that contain acylated glucose units and an overall decreased content of anthocyanins [PMID 14568080]. The simplest ternatin is ternatin C5 (see ternatin C5 biosynthesis), which is the starting point for the formation of more complex ternatins, such as ternatin C3 (this pathway) and the most complex ternatin A1 and its intermediates. Ternatin C3 is an intermediate towards the formation of ternatin A1 which is formed through a series of acylation and glucosylation steps, however, the actual sequence and corresponding enzymes of this pathway remain to be characterized. The enzyme catalyzing the acylation of ternatin C5 to form ternatin C3 has been purified and cloned from petals of Clitoria ternatea and shown to belong to the class of serine carboxypeptide like acyltransferases utilizing 1-O-(4-coumaroyl)-β-D-glucose as acyl donor.

Reactions in order:
1. ternatin C5 + 1-O-coumaroyl-β-D-glucose => ternatin C3 + D-glucopyranose (EC 2.3.1.-; RXN-14496)
   enzyme: delphinidin 3-(6\"-malonyl)glucoside-3',5'-diglucoside 6\"'-p-coumaroyltransferase, encoded by CAJAN_20326.1, CAJAN_42982.1, CAJAN_45473.1, CAJAN_31011.1, CAJAN_29377.1, CAJAN_44829.1, CAJAN_39831.1, CAJAN_39832.1

Genes (8): CAJAN_20326.1, CAJAN_42982.1, CAJAN_45473.1, CAJAN_31011.1, CAJAN_29377.1, CAJAN_44829.1, CAJAN_39831.1, CAJAN_39832.1
